One subsystem of EMBL GEMs Beijerinckia indica subsp indica ATCC 9039, a genome-scale metabolic model of Beijerinckia indica subsp indica ATCC 9039: 13 reactions and 14 genes.
The model file names no subsystems; reactions are grouped by the subsystem or pathway that their identifiers have in BiGG, VMH, KEGG or MetaCyc, so a group may be only a fragment of its pathway.

reaction | equation | compartment | EC | gene rule | PMID
Aspartate kinase | L-Aspartate + ATP <=> 4-Phospho-L-aspartate + ADP | cytosol | 2.7.2.4 | WP_012383897.1 | -
Aspartate-semialdehyde dehydrogenase | L-Aspartate 4-semialdehyde + NADP+ + Phosphate <=> 4-Phospho-L-aspartate + H+ + NADPH | cytosol | 1.2.1.11 | WP_012384185.1 | -
L-allo-threonine dehydrogenase | L-Allo-threonine + NADP+ <=> L-2-Amino-3-oxobutanoate + H+ + NADPH | cytosol | 1.1.1.381 | WP_012383054.1 or WP_012384809.1 | -
Homoserine dehydrogenase (NADPH) | L-Homoserine + NADP+ <=> L-Aspartate 4-semialdehyde + H+ + NADPH | cytosol | 1.1.1.3 | WP_012384384.1 | -
Dihydrodipicolinate synthase | L-Aspartate 4-semialdehyde + Pyruvate => 2,3-Dihydrodipicolinate + H+ + 2 H2O | cytosol | - | WP_012384851.1 | -
Dihydrodipicolinate reductase (NADPH) | 2,3-Dihydrodipicolinate + H+ + NADPH => NADP+ + 2,3,4,5-Tetrahydrodipicolinate | cytosol | 1.3.1.26 | WP_081433804.1 | -
Tetrahydrodipicolinate succinylase | H2O + Succinyl-CoA + 2,3,4,5-Tetrahydrodipicolinate => CoA + N-Succinyl-2-L-amino-6-oxoheptanedioate | cytosol | 2.3.1.117 | WP_012386239.1 | -
Succinyldiaminopimelate transaminase | 2-Oxoglutarate + N-Succinyl-LL-2,6-diaminoheptanedioate <=> L-Glutamate + N-Succinyl-2-L-amino-6-oxoheptanedioate | cytosol | 2.6.1.17 | WP_012383166.1 | -
Homoserine kinase | ATP + L-Homoserine => ADP + H+ + O-Phospho-L-homoserine | cytosol | 2.7.1.39 | WP_012385300.1 | -
Threonine synthase | H2O + O-Phospho-L-homoserine => Phosphate + L-Threonine | cytosol | 4.2.3.1 | WP_041778409.1 | -
Succinyl-diaminopimelate desuccinylase | H2O + N-Succinyl-LL-2,6-diaminoheptanedioate => LL-2,6-Diaminoheptanedioate + Succinate | cytosol | 3.5.1.18 | WP_012386243.1 | -
Diaminopimelate epimerase | LL-2,6-Diaminoheptanedioate <=> Meso-2,6-Diaminoheptanedioate | cytosol | 5.1.1.7 | WP_012386309.1 | -
Diaminopimelate decarboxylase | Meso-2,6-Diaminoheptanedioate + H+ => CO2 + L-Lysine | cytosol | 4.1.1.20 | WP_012383067.1 | -

Genes: WP_012384185.1, WP_012383897.1, WP_012383054.1, WP_012384809.1, WP_012383067.1, WP_012386309.1, WP_081433804.1, WP_012384851.1, WP_012384384.1, WP_012385300.1, WP_012386243.1, WP_012383166.1, WP_012386239.1, WP_041778409.1

Subsystem: Threonine and Lysine Metabolism